MapMan bin: RNA processing > organelle machinery > pre-mRNA splicing > mitochondrial RNA splicing > group-II intron splicing > splicing factor (MISF74)
Species: Brachypodium distachyon
Database: MapMan bin assignment (PLAZA 5.0)
Identifier: 16.11.4.2.1.12
Parent bin: RNA processing > organelle machinery > pre-mRNA splicing > mitochondrial RNA splicing > group-II intron splicing

Genes assigned to this bin (1):
- LOC100838510 (pentatricopeptide repeat-containing protein At4g01400, mitochondrial)
